# Purine metabolism - Gordonia terrae
KEGG pathway gta00230
Organism: Gordonia terrae (Prokaryotes > Bacteria > Actinomycetota > Gordonia)
Derived from the reference map by orthology, which does not show that the pathway is active here.
Class: Metabolism > Nucleotide metabolism

De novo purine biosynthesis, PRPP + glutamine => IMP (module M00048, complete in this genome):
1. 5-Phospho-alpha-D-ribose 1-diphosphate + L-Glutamine => 5-Phosphoribosylamine. 5-Phosphoribosylamine + Diphosphate + L-Glutamate <=> L-Glutamine + 5-Phospho-alpha-D-ribose 1-diphosphate + H2O (R01072, EC 2.4.2.14). Catalysed by amidophosphoribosyltransferase: BCM27_05255.
2. 5-Phosphoribosylamine => 5'-Phosphoribosylglycinamide. ATP + 5-Phosphoribosylamine + Glycine <=> ADP + Orthophosphate + 5'-Phosphoribosylglycinamide (R04144, EC 6.3.4.13). Catalysed by phosphoribosylamine---glycine ligase: BCM27_04100.
3. 5'-Phosphoribosylglycinamide => 5'-Phosphoribosyl-N-formylglycinamide. 10-Formyltetrahydrofolate + 5'-Phosphoribosylglycinamide <=> Tetrahydrofolate + 5'-Phosphoribosyl-N-formylglycinamide (R04325, EC 2.1.2.2). Catalysed by phosphoribosylglycinamide formyltransferase 1: BCM27_07360. Alternatively: Formate + ATP + 5'-Phosphoribosylglycinamide <=> ADP + Orthophosphate + 5'-Phosphoribosyl-N-formylglycinamide (R06974, EC 6.3.1.21). Catalysed by phosphoribosylglycinamide formyltransferase 2: BCM27_20900.
4. 5'-Phosphoribosyl-N-formylglycinamide => 2-(Formamido)-N1-(5'-phosphoribosyl)acetamidine. ATP + 5'-Phosphoribosyl-N-formylglycinamide + L-Glutamine + H2O <=> ADP + Orthophosphate + 2-(Formamido)-N1-(5'-phosphoribosyl)acetamidine + L-Glutamate (R04463, EC 6.3.5.3). Catalysed by phosphoribosylformylglycinamidine synthase subunit PurS: BCM27_04165; phosphoribosylformylglycinamidine synthase subunit PurQ / glutaminase: BCM27_04170; phosphoribosylformylglycinamidine synthase subunit PurL: BCM27_05205.
5. 2-(Formamido)-N1-(5'-phosphoribosyl)acetamidine => Aminoimidazole ribotide. ATP + 2-(Formamido)-N1-(5'-phosphoribosyl)acetamidine <=> ADP + Orthophosphate + Aminoimidazole ribotide (R04208, EC 6.3.3.1). Catalysed by phosphoribosylformylglycinamidine cyclo-ligase: BCM27_05260.
6. Aminoimidazole ribotide => 5-Carboxyamino-1-(5-phospho-D-ribosyl)imidazole. ATP + Aminoimidazole ribotide + HCO3- <=> ADP + Orthophosphate + 5-Carboxyamino-1-(5-phospho-D-ribosyl)imidazole (R07404, EC 6.3.4.18). Catalysed by 5-(carboxyamino)imidazole ribonucleotide synthase: BCM27_09630.
7. 5-Carboxyamino-1-(5-phospho-D-ribosyl)imidazole <=> 1-(5-Phospho-D-ribosyl)-5-amino-4-imidazolecarboxylate (R07405, EC 5.4.99.18). Catalysed by 5-(carboxyamino)imidazole ribonucleotide mutase: BCM27_09635.
8. 1-(5-Phospho-D-ribosyl)-5-amino-4-imidazolecarboxylate <=> 1-(5'-Phosphoribosyl)-5-amino-4-(N-succinocarboxamide)-imidazole. ATP + 1-(5-Phospho-D-ribosyl)-5-amino-4-imidazolecarboxylate + L-Aspartate <=> ADP + Orthophosphate + 1-(5'-Phosphoribosyl)-5-amino-4-(N-succinocarboxamide)-imidazole (R04591, EC 6.3.2.6). Catalysed by phosphoribosylaminoimidazole-succinocarboxamide synthase: BCM27_04140.
9. 1-(5'-Phosphoribosyl)-5-amino-4-(N-succinocarboxamide)-imidazole <=> 1-(5'-Phosphoribosyl)-5-amino-4-imidazolecarboxamide. 1-(5'-Phosphoribosyl)-5-amino-4-(N-succinocarboxamide)-imidazole <=> Fumarate + 1-(5'-Phosphoribosyl)-5-amino-4-imidazolecarboxamide (R04559, EC 4.3.2.2). Catalysed by adenylosuccinate lyase: BCM27_04130.
10. 1-(5'-Phosphoribosyl)-5-amino-4-imidazolecarboxamide => 1-(5'-Phosphoribosyl)-5-formamido-4-imidazolecarboxamide. 10-Formyltetrahydrofolate + 1-(5'-Phosphoribosyl)-5-amino-4-imidazolecarboxamide <=> Tetrahydrofolate + 1-(5'-Phosphoribosyl)-5-formamido-4-imidazolecarboxamide (R04560, EC 2.1.2.3). Catalysed by phosphoribosylaminoimidazolecarboxamide formyltransferase / IMP cyclohydrolase: BCM27_07365.
11. 1-(5'-Phosphoribosyl)-5-formamido-4-imidazolecarboxamide <=> IMP. IMP + H2O <=> 1-(5'-Phosphoribosyl)-5-formamido-4-imidazolecarboxamide (R01127, EC 3.5.4.10). Catalysed by phosphoribosylaminoimidazolecarboxamide formyltransferase / IMP cyclohydrolase: BCM27_07365.

Adenine ribonucleotide degradation, AMP => Urate (module M00958, complete in this genome):
1. AMP => IMP. Reaction R00181. No gene is listed for this step.
2. IMP => Inosine. IMP + H2O <=> Inosine + Orthophosphate (R01126, EC 3.1.3.5). Catalysed by 5'-nucleotidase: BCM27_02060; 5'/3'-nucleotidase: BCM27_22000.
3. From the substrate of step 1: AMP => Adenosine. AMP + H2O <=> Adenosine + Orthophosphate (R00183, EC 3.1.3.5). Catalysed by 5'-nucleotidase: BCM27_02060; 5'/3'-nucleotidase: BCM27_22000.
4. Adenosine => Inosine. Adenosine + H2O <=> Inosine + Ammonia (R01560, EC 3.5.4.4). Catalysed by adenosine deaminase: BCM27_09210; purine-nucleoside/S-methyl-5'-thioadenosine phosphorylase / adenosine deaminase: BCM27_15430.
5. Inosine <=> Hypoxanthine. Inosine + Orthophosphate <=> Hypoxanthine + alpha-D-Ribose 1-phosphate (R01863, EC 2.4.2.1). Catalysed by purine-nucleoside phosphorylase: BCM27_09245; purine-nucleoside/S-methyl-5'-thioadenosine phosphorylase / adenosine deaminase: BCM27_15430.
6. Hypoxanthine => Xanthine. Hypoxanthine + NAD+ + H2O <=> Xanthine + NADH + H+ (R01768, EC 1.17.1.4). Catalysed by xanthine dehydrogenase YagR molybdenum-binding subunit: BCM27_09400; xanthine dehydrogenase YagS FAD-binding subunit: BCM27_09405; xanthine dehydrogenase YagT iron-sulfur-binding subunit: BCM27_09410.
7. Xanthine => Urate. Xanthine + NAD+ + H2O <=> Urate + NADH + H+ (R02103, EC 1.17.1.4). Catalysed by xanthine dehydrogenase YagR molybdenum-binding subunit: BCM27_09400; xanthine dehydrogenase YagS FAD-binding subunit: BCM27_09405; xanthine dehydrogenase YagT iron-sulfur-binding subunit: BCM27_09410.

Guanine ribonucleotide biosynthesis, IMP => GDP,GTP (module M00050, complete in this genome):
1. IMP => Xanthosine 5'-phosphate. IMP + NAD+ + H2O <=> Xanthosine 5'-phosphate + NADH + H+ (R01130, EC 1.1.1.205). Catalysed by IMP dehydrogenase: BCM27_08965, BCM27_08970.
2. Xanthosine 5'-phosphate => GMP. ATP + Xanthosine 5'-phosphate + Ammonia <=> AMP + Diphosphate + GMP (R01230, EC 6.3.5.2). Catalysed by GMP synthase (glutamine-hydrolysing): BCM27_09000. Alternatively: ATP + Xanthosine 5'-phosphate + L-Glutamine + H2O <=> AMP + Diphosphate + GMP + L-Glutamate (R01231, EC 6.3.5.2). Catalysed by GMP synthase (glutamine-hydrolysing): BCM27_09000.
3. GMP <=> GDP. ATP + GMP <=> ADP + GDP (R00332, EC 2.7.4.8). Catalysed by guanylate kinase: BCM27_12065.
4. GDP <=> GTP. ATP + GDP <=> ADP + GTP (R00330, EC 2.7.4.6). Catalysed by nucleoside-diphosphate kinase: BCM27_10670.

Adenine ribonucleotide biosynthesis, IMP => ADP,ATP (module M00049, complete in this genome):
1. IMP => N6-(1,2-Dicarboxyethyl)-AMP. GTP + IMP + L-Aspartate <=> GDP + Orthophosphate + N6-(1,2-Dicarboxyethyl)-AMP (R01135, EC 6.3.4.4). Catalysed by adenylosuccinate synthase: BCM27_20925.
2. N6-(1,2-Dicarboxyethyl)-AMP => AMP. N6-(1,2-Dicarboxyethyl)-AMP <=> Fumarate + AMP (R01083, EC 4.3.2.2). Catalysed by adenylosuccinate lyase: BCM27_04130.
3. AMP <=> ADP. ATP + AMP <=> 2 ADP (R00127, EC 2.7.4.3). Catalysed by adenylate kinase: BCM27_18750.
4. ADP <=> ATP. ATP + NDP <=> ADP + Nucleoside triphosphate (R00331, EC 2.7.4.6). Catalysed by nucleoside-diphosphate kinase: BCM27_10670.

Deoxyribonucleotide biosynthesis, ADP/GDP/CDP/UDP => dATP/dGTP/dCTP/dUTP (module M00053, complete in this genome):
1. ADP => dADP. dADP + Thioredoxin disulfide + H2O <=> Thioredoxin + ADP (R02017, EC 1.17.4.1). Catalysed by ribonucleoside-diphosphate reductase alpha chain: BCM27_16905; ribonucleoside-diphosphate reductase beta chain: BCM27_16900, BCM27_23185.
2. dADP <=> dATP. ATP + dADP <=> ADP + dATP (R01137, EC 2.7.4.6). Catalysed by nucleoside-diphosphate kinase: BCM27_10670.
3. New starting compound: GDP => dGDP. dGDP + Thioredoxin disulfide + H2O <=> GDP + Thioredoxin (R02019, EC 1.17.4.1). Catalysed by ribonucleoside-diphosphate reductase alpha chain: BCM27_16905; ribonucleoside-diphosphate reductase beta chain: BCM27_16900, BCM27_23185.
4. dGDP <=> dGTP. ATP + dGDP <=> ADP + dGTP (R01857, EC 2.7.4.6). Catalysed by nucleoside-diphosphate kinase: BCM27_10670.
5. New starting compound: CDP => dCDP. dCDP + Thioredoxin disulfide + H2O <=> Thioredoxin + CDP (R02024, EC 1.17.4.1). Catalysed by ribonucleoside-diphosphate reductase alpha chain: BCM27_16905; ribonucleoside-diphosphate reductase beta chain: BCM27_16900, BCM27_23185.
6. dCDP => dCTP. ATP + dCDP <=> ADP + dCTP (R02326, EC 2.7.4.6). Catalysed by nucleoside-diphosphate kinase: BCM27_10670.
7. New starting compound: UDP => dUDP. dUDP + Thioredoxin disulfide + H2O <=> Thioredoxin + UDP (R02018, EC 1.17.4.1). Catalysed by ribonucleoside-diphosphate reductase alpha chain: BCM27_16905; ribonucleoside-diphosphate reductase beta chain: BCM27_16900, BCM27_23185.
8. dUDP => dUTP. ATP + dUDP <=> ADP + dUTP (R02331, EC 2.7.4.6). Catalysed by nucleoside-diphosphate kinase: BCM27_10670.

Guanine ribonucleotide degradation, GMP => Urate (module M00959, complete in this genome):
1. GMP => Guanosine. GMP + H2O <=> Guanosine + Orthophosphate (R01227, EC 3.1.3.5). Catalysed by 5'-nucleotidase: BCM27_02060; 5'/3'-nucleotidase: BCM27_22000.
2. Guanosine <=> Guanine. Guanosine + Orthophosphate <=> Guanine + alpha-D-Ribose 1-phosphate (R02147, EC 2.4.2.1). Catalysed by purine-nucleoside phosphorylase: BCM27_09245; purine-nucleoside/S-methyl-5'-thioadenosine phosphorylase / adenosine deaminase: BCM27_15430.
3. Guanine => Xanthine. Guanine + H2O <=> Xanthine + Ammonia (R01676, EC 3.5.4.3). Catalysed by guanine deaminase: BCM27_15020.
4. Xanthine => Urate. Reaction R02103 (BCM27_09400, BCM27_09405, BCM27_09410), as in step 7 of module M00958.

Purine degradation, xanthine => urea (module M00546, partly present):
1. Xanthine => Urate. Reaction R02103 (BCM27_09400, BCM27_09405, BCM27_09410), as in step 7 of module M00958.
2. Urate => 5-Hydroxyisourate. Urate + NADH + H+ + Oxygen <=> 5-Hydroxyisourate + NAD+ + H2O (R09514, EC 1.14.13.113). Catalysed by FAD-dependent urate hydroxylase: BCM27_16930.
3. 5-Hydroxyisourate => 5-Hydroxy-2-oxo-4-ureido-2,5-dihydro-1H-imidazole-5-carboxylate. 5-Hydroxyisourate + H2O <=> 5-Hydroxy-2-oxo-4-ureido-2,5-dihydro-1H-imidazole-5-carboxylate (R06601, EC 3.5.2.17). Catalysed by 5-hydroxyisourate hydrolase: BCM27_09380.
4. 5-Hydroxy-2-oxo-4-ureido-2,5-dihydro-1H-imidazole-5-carboxylate => (S)-Allantoin. 5-Hydroxy-2-oxo-4-ureido-2,5-dihydro-1H-imidazole-5-carboxylate <=> (S)-Allantoin + CO2 (R06604, EC 4.1.1.97). Catalysed by 2-oxo-4-hydroxy-4-carboxy-5-ureidoimidazoline decarboxylase: BCM27_09385.
5. (S)-Allantoin <=> Allantoate. (S)-Allantoin + H2O <=> Allantoate (R02425, EC 3.5.2.5). Catalysed by allantoinase: BCM27_06600.
6. Allantoate <=> Urea. Reaction R02422. No gene is listed for this step.

Further reactions:
  D-Ribose 5-phosphate => 5-Phospho-alpha-D-ribose 1-diphosphate. ATP + D-Ribose 5-phosphate <=> AMP + 5-Phospho-alpha-D-ribose 1-diphosphate (R01049, EC 2.7.6.1). Catalysed by ribose-phosphate pyrophosphokinase: BCM27_08080.
  1-(5'-Phosphoribosyl)-5-amino-4-imidazolecarboxamide <=> 5-Amino-4-imidazolecarboxyamide. 1-(5'-Phosphoribosyl)-5-amino-4-imidazolecarboxamide + Diphosphate <=> 5-Amino-4-imidazolecarboxyamide + 5-Phospho-alpha-D-ribose 1-diphosphate (R04378, EC 2.4.2.7). Catalysed by adenine phosphoribosyltransferase: BCM27_11885.
  Hypoxanthine => IMP. IMP + Diphosphate <=> Hypoxanthine + 5-Phospho-alpha-D-ribose 1-diphosphate (R01132, EC 2.4.2.8). Catalysed by hypoxanthine phosphoribosyltransferase: BCM27_20675.
  Adenine <=> Deoxyadenosine. Deoxyadenosine + Orthophosphate <=> Adenine + 2-Deoxy-D-ribose 1-phosphate (R02557, EC 2.4.2.1). Catalysed by purine-nucleoside phosphorylase: BCM27_09245.
  dAMP <=> dADP. ATP + dAMP <=> ADP + dADP (R01547, EC 2.7.4.3). Catalysed by adenylate kinase: BCM27_18750.
  dAMP <=> Deoxyadenosine. dAMP + H2O <=> Deoxyadenosine + Orthophosphate (R02088, EC 3.1.3.5). Catalysed by 5'-nucleotidase: BCM27_02060; 5'/3'-nucleotidase: BCM27_22000.
  Deoxyadenosine => Deoxyinosine. Deoxyadenosine + H2O <=> Deoxyinosine + Ammonia (R02556, EC 3.5.4.4). Catalysed by adenosine deaminase: BCM27_09210.
  Deoxyinosine <=> Hypoxanthine. Deoxyinosine + Orthophosphate <=> Hypoxanthine + 2-Deoxy-D-ribose 1-phosphate (R02748, EC 2.4.2.1). Catalysed by purine-nucleoside phosphorylase: BCM27_09245.
  AMP <=> Adenine. AMP + Diphosphate <=> Adenine + 5-Phospho-alpha-D-ribose 1-diphosphate (R00190, EC 2.4.2.7). Catalysed by adenine phosphoribosyltransferase: BCM27_11885.
  Inosine => Hypoxanthine. Inosine + H2O <=> Hypoxanthine + D-Ribose (R01770, EC 3.2.2.1). Catalysed by purine nucleosidase: BCM27_12465.
  Adenosine <=> AMP. ATP + Adenosine <=> ADP + AMP (R00185, EC 2.7.1.20). Catalysed by adenosine kinase: BCM27_15685.
  Adenosine => Adenine. Adenosine + H2O <=> Adenine + D-Ribose (R01245, EC 3.2.2.1). Catalysed by purine nucleosidase: BCM27_12465.
  Adenosine <=> Adenine. Adenosine + Orthophosphate <=> Adenine + alpha-D-Ribose 1-phosphate (R01561, EC 2.4.2.1). Catalysed by purine-nucleoside phosphorylase: BCM27_09245; purine-nucleoside/S-methyl-5'-thioadenosine phosphorylase / adenosine deaminase: BCM27_15430.
  Xanthine => Xanthosine 5'-phosphate. Xanthosine 5'-phosphate + Diphosphate <=> Xanthine + 5-Phospho-alpha-D-ribose 1-diphosphate (R02142, EC 2.4.2.8). Catalysed by hypoxanthine phosphoribosyltransferase: BCM27_20675.
  Xanthosine 5'-phosphate => Xanthosine. Xanthosine 5'-phosphate + H2O <=> Xanthosine + Orthophosphate (R02719, EC 3.1.3.5). Catalysed by 5'-nucleotidase: BCM27_02060; 5'/3'-nucleotidase: BCM27_22000.
  Xanthosine => Xanthine. Xanthosine + H2O <=> Xanthine + D-Ribose (R02143, EC 3.2.2.1). Catalysed by purine nucleosidase: BCM27_12465.
  Xanthosine <=> Xanthine. Xanthosine + Orthophosphate <=> Xanthine + alpha-D-Ribose 1-phosphate (R02297, EC 2.4.2.1). Catalysed by purine-nucleoside phosphorylase: BCM27_09245.
  (S)-Allantoin <=> (R)(-)-Allantoin (R03925, EC 5.1.99.3). Catalysed by allantoin racemase: BCM27_06610.
  (S)-Ureidoglycine => (S)-Ureidoglycolate. (S)-Ureidoglycine + H2O <=> (S)-Ureidoglycolate + Ammonia (R05554, EC 3.5.3.26). Catalysed by (S)-ureidoglycine aminohydrolase: BCM27_06745.
  Urea => HCO3- + Ammonia. Urea + 2 H2O <=> HCO3- + 2 Ammonia (R13420, EC 3.5.1.5). Catalysed by urease subunit alpha: BCM27_13970; urease subunit beta: BCM27_13975; urease subunit gamma: BCM27_13980.
  ADP => P1,P4-Bis(5'-adenosyl)tetraphosphate. ADP + ATP <=> Orthophosphate + P1,P4-Bis(5'-adenosyl)tetraphosphate (R00126, EC 2.7.7.53). Catalysed by ATP adenylyltransferase: BCM27_11790.
  ATP => AMP. ATP + H2O <=> AMP + Diphosphate (R00087, EC 3.6.1.9). Catalysed by nucleoside triphosphate diphosphatase: BCM27_08170.
  ATP => 3',5'-Cyclic AMP. ATP <=> 3',5'-Cyclic AMP + Diphosphate (R00089, EC 4.6.1.1). Catalysed by adenylate cyclase: BCM27_03020, BCM27_06505, BCM27_13590, BCM27_14740, BCM27_23335.
  3',5'-Cyclic AMP => AMP. 3',5'-Cyclic AMP + H2O <=> AMP (R00191, EC 3.1.4.53). Catalysed by 3',5'-cyclic-AMP phosphodiesterase: BCM27_23590.
  GMP => IMP. IMP + Ammonia + NADP+ <=> GMP + NADPH + H+ (R01134, EC 1.7.1.7). Catalysed by GMP reductase: BCM27_14005.
  Guanosine => Guanine. Guanosine + H2O <=> Guanine + D-Ribose (R01677, EC 3.2.2.1). Catalysed by purine nucleosidase: BCM27_12465.
  Guanine => GMP. GMP + Diphosphate <=> Guanine + 5-Phospho-alpha-D-ribose 1-diphosphate (R01229, EC 2.4.2.8). Catalysed by hypoxanthine phosphoribosyltransferase: BCM27_20675.
  dGTP => dGMP. dGTP + H2O <=> dGMP + Diphosphate (R01855, EC 3.6.1.-). Catalysed by XTP/dITP diphosphohydrolase: BCM27_10230.
  dGMP <=> Deoxyguanosine. dGMP + H2O <=> Deoxyguanosine + Orthophosphate (R01968, EC 3.1.3.5). Catalysed by 5'-nucleotidase: BCM27_02060; 5'/3'-nucleotidase: BCM27_22000.
  dGMP <=> dGDP. ATP + dGMP <=> ADP + dGDP (R02090, EC 2.7.4.8). Catalysed by guanylate kinase: BCM27_12065.
  N6-Succino-2-amino-2'-deoxyadenylate => dZMP. N6-Succino-2-amino-2'-deoxyadenylate <=> dZMP + Fumarate (R12851, EC 4.3.2.2). Catalysed by adenylosuccinate lyase: BCM27_04130.
  dZMP => dZDP. dZMP + ATP <=> dZDP + ADP (R12852, EC 2.7.4.8). Catalysed by guanylate kinase: BCM27_12065.
  dZDP => dZTP. dZDP + ATP <=> dZTP + ADP (R12853, EC 2.7.4.6). Catalysed by nucleoside-diphosphate kinase: BCM27_10670.
  Deoxyguanosine <=> Guanine. Deoxyguanosine + Orthophosphate <=> Guanine + 2-Deoxy-D-ribose 1-phosphate (R01969, EC 2.4.2.1). Catalysed by purine-nucleoside phosphorylase: BCM27_09245.
  dGTP => Deoxyguanosine. dGTP + H2O <=> Deoxyguanosine + Triphosphate (R01856, EC 3.1.5.1). Catalysed by dGTPase: BCM27_16105.
  GTP => GMP. GTP + H2O <=> GMP + Diphosphate (R00426, EC 3.6.1.9). Catalysed by nucleoside triphosphate diphosphatase: BCM27_08170.
  GTP => Guanosine 3'-diphosphate 5'-triphosphate. ATP + GTP <=> AMP + Guanosine 3'-diphosphate 5'-triphosphate (R00429, EC 2.7.6.5). Catalysed by GTP pyrophosphokinase: BCM27_11760.
  Guanosine 3'-diphosphate 5'-triphosphate <=> Guanosine 3',5'-bis(diphosphate). Guanosine 3'-diphosphate 5'-triphosphate + H2O <=> Guanosine 3',5'-bis(diphosphate) + Orthophosphate (R03409, EC 3.6.1.11, 3.6.1.40). Catalysed by exopolyphosphatase / guanosine-5'-triphosphate,3'-diphosphate pyrophosphatase: BCM27_05520, BCM27_08270.
  GTP => 3',5'-Cyclic GMP. GTP <=> 3',5'-Cyclic GMP + Diphosphate (R00434, EC 4.6.1.1). Catalysed by adenylate cyclase: BCM27_03020, BCM27_06505, BCM27_13590, BCM27_14740, BCM27_23335.
  IDP <=> ITP. ATP + IDP <=> ADP + ITP (R00722, EC 2.7.4.6). Catalysed by nucleoside-diphosphate kinase: BCM27_10670.
  ITP => IMP. ITP + H2O <=> IMP + Diphosphate (R00720, EC 3.6.1.66). Catalysed by XTP/dITP diphosphohydrolase: BCM27_10230; nucleoside triphosphate diphosphatase: BCM27_08170.
  alpha-D-Ribose 1-phosphate <=> D-Ribose 5-phosphate (R01057, EC 5.4.2.2). Catalysed by phosphoglucomutase: BCM27_17815.
  XTP => Xanthosine 5'-phosphate. XTP + H2O <=> Xanthosine 5'-phosphate + Diphosphate (R02720, EC 3.6.1.66). Catalysed by XTP/dITP diphosphohydrolase: BCM27_10230.
  dIDP <=> dITP. ATP + dIDP <=> ADP + dITP (R03530, EC 2.7.4.6). Catalysed by nucleoside-diphosphate kinase: BCM27_10670.
  dITP => 2'-Deoxyinosine 5'-phosphate. dITP + H2O <=> 2'-Deoxyinosine 5'-phosphate + Diphosphate (R03531, EC 3.6.1.66). Catalysed by XTP/dITP diphosphohydrolase: BCM27_10230.
  3'-AMP => Adenosine. 3'-AMP + H2O <=> Adenosine + Orthophosphate (R01562, EC 3.1.3.6). Catalysed by 5'/3'-nucleotidase: BCM27_22000.
  Guanosine 3'-phosphate => Guanosine. Guanosine 3'-phosphate + H2O <=> Guanosine + Orthophosphate (R02148, EC 3.1.3.6). Catalysed by 5'/3'-nucleotidase: BCM27_22000.
  Sulfate => Adenylyl sulfate. ATP + Sulfate <=> Diphosphate + Adenylyl sulfate (R00529, EC 2.7.7.4). Catalysed by bifunctional enzyme CysN/CysC: BCM27_05180, BCM27_08240; sulfate adenylyltransferase subunit 1: BCM27_16230; sulfate adenylyltransferase subunit 2: BCM27_05175, BCM27_08235, BCM27_16225.
  Adenylyl sulfate => 3'-Phosphoadenylyl sulfate. ATP + Adenylyl sulfate <=> ADP + 3'-Phosphoadenylyl sulfate (R00509, EC 2.7.1.25). Catalysed by bifunctional enzyme CysN/CysC: BCM27_05180, BCM27_08240.
  Adenylyl sulfate => P1,P4-Bis(5'-adenosyl)tetraphosphate. Adenylyl sulfate + ATP <=> Sulfate + P1,P4-Bis(5'-adenosyl)tetraphosphate (R01618, EC 2.7.7.53). Catalysed by ATP adenylyltransferase: BCM27_11790.

Modules complete in this genome:
  De novo purine biosynthesis, PRPP + glutamine => IMP (M00048)
  Adenine ribonucleotide biosynthesis, IMP => ADP,ATP (M00049)
  Guanine ribonucleotide biosynthesis, IMP => GDP,GTP (M00050)
  Deoxyribonucleotide biosynthesis, ADP/GDP/CDP/UDP => dATP/dGTP/dCTP/dUTP (M00053)
  PRPP biosynthesis, ribose-5P => PRPP (M00005)
  Guanine ribonucleotide degradation, GMP => Urate (M00959)
  Adenine ribonucleotide degradation, AMP => Urate (M00958)
